# Novobiocin biosynthesis - Echinicola strongylocentroti
KEGG pathway est00401
Organism: Echinicola strongylocentroti (Prokaryotes > Bacteria > Bacteroidota > Echinicola)
Derived from the reference map by orthology, which does not show that the pathway is active here.
Class: Metabolism > Biosynthesis of other secondary metabolites

[Reactions]
- L-Tyrosine <=> 3-(4-Hydroxyphenyl)pyruvate. L-Tyrosine + 2-Oxoglutarate <=> 3-(4-Hydroxyphenyl)pyruvate + L-Glutamate (R00734, EC 2.6.1.1, 2.6.1.9). Catalysed by aspartate aminotransferase: DN752_09715; histidinol-phosphate aminotransferase: hisC (DN752_18275), DN752_20620.
- Prephenate => 3-(4-Hydroxyphenyl)pyruvate. Prephenate + NAD+ <=> 3-(4-Hydroxyphenyl)pyruvate + CO2 + NADH + H+ (R01728, EC 1.3.1.12). Catalysed by prephenate dehydrogenase: DN752_07175.
